Organism: Paenibacillus tianmuensis. Proteins placed by automatic annotation (unreviewed entries).

Sub-pathway: (S)-dihydroorotate from bicarbonate
Step 1 of 3: carbamoyl-phosphate synthase (glutamine-hydrolyzing) (EC 6.3.5.5); glutaminase (EC 3.5.1.2). Genes: carA (SAMN04487970_1009131, A0A1G4QXC3)
  hydrogencarbonate + L-glutamine + 2 ATP + H2O = carbamoyl phosphate + L-glutamate + 2 ADP + phosphate + 2 H(+) [RHEA:18633]
  L-glutamine + H2O = L-glutamate + NH4(+) [RHEA:15889]
Step 1 of 3: carbamoyl-phosphate synthase (glutamine-hydrolyzing) (EC 6.3.5.5); carbamoyl-phosphate synthase (ammonia) (EC 6.3.4.16). Genes: carB (SAMN04487970_1009132, A0A1G4QXV6)
  hydrogencarbonate + L-glutamine + 2 ATP + H2O = carbamoyl phosphate + L-glutamate + 2 ADP + phosphate + 2 H(+) [RHEA:18633]
  hydrogencarbonate + NH4(+) + 2 ATP = carbamoyl phosphate + 2 ADP + phosphate + 2 H(+) [RHEA:18029]
Step 2 of 3: aspartate carbamoyltransferase (EC 2.1.3.2). Genes: pyrB (SAMN04487970_1009129, A0A1G4QXS7)
  carbamoyl phosphate + L-aspartate = N-carbamoyl-L-aspartate + phosphate + H(+) [RHEA:20013]
Step 3 of 3: dihydroorotase (EC 3.5.2.3). Genes: pyrC (SAMN04487970_1009130, A0A1G4QZ33)
  (S)-dihydroorotate + H2O = N-carbamoyl-L-aspartate + H(+) [RHEA:24296]

Sub-pathway: orotate from (S)-dihydroorotate (quinone route)
Step 1 of 1: dihydroorotate dehydrogenase (quinone) (EC 1.3.5.2); dihydroorotate dehydrogenase (NAD(+)) (EC 1.3.1.14). Genes: pyrD (SAMN04487970_101817, A0A1G4RQI6)
  (S)-dihydroorotate + a quinone = orotate + a quinol [RHEA:30187]
  (S)-dihydroorotate + NAD(+) = orotate + NADH + H(+) [RHEA:13513]

Sub-pathway: UMP from orotate
Step 1 of 2: orotate phosphoribosyltransferase (EC 2.4.2.10). Genes: pyrE (SAMN04487970_1009134, A0A1G4QXY4)
  orotidine 5'-phosphate + diphosphate = orotate + 5-phospho-alpha-D-ribose 1-diphosphate [RHEA:10380]
Step 2 of 2: orotidine-5'-phosphate decarboxylase (EC 4.1.1.23). Genes: pyrF (SAMN04487970_1009133, A0A1G4QXE6)
  orotidine 5'-phosphate + H(+) = UMP + CO2 [RHEA:11596]

Pathway: UMP biosynthesis via de novo pathway (pyrimidine metabolism) in Paenibacillus tianmuensis.
